Pathway: Monobactam biosynthesis - Myxococcus virescens
KEGG pathway mvh00261
Organism: Myxococcus virescens (Prokaryotes > Bacteria > Myxococcota > Myxococcus)
Projected from a reference pathway through KEGG orthologs, so not all of it need apply to this organism.
Only part of this genome's gene assignments is listed here.
Class: Metabolism > Biosynthesis of other secondary metabolites

[Reactions]
  L-Aspartate => 4-Phospho-L-aspartate. ATP + L-Aspartate <=> ADP + 4-Phospho-L-aspartate (R00480, EC 2.7.2.4). Catalysed by aspartate kinase: ACN6A1_12300; bifunctional aspartokinase / homoserine dehydrogenase 1: thrA (ACN6A1_25005), thrA (ACN6A1_31835).
  Sulfate => Adenylyl sulfate. ATP + Sulfate <=> Diphosphate + Adenylyl sulfate (R00529, EC 2.7.7.4). Catalysed by sulfate adenylyltransferase subunit 2: cysD (ACN6A1_24720).
  (2S,4S)-4-Hydroxy-2,3,4,5-tetrahydrodipicolinate => 2,3,4,5-Tetrahydrodipicolinate. 2,3,4,5-Tetrahydrodipicolinate + NAD+ + H2O <=> (2S,4S)-4-Hydroxy-2,3,4,5-tetrahydrodipicolinate + NADH + H+ (R04198, EC 1.17.1.8). Catalysed by 4-hydroxy-tetrahydrodipicolinate reductase: dapB (ACN6A1_07255).
  (2S,4S)-4-Hydroxy-2,3,4,5-tetrahydrodipicolinate => 2,3,4,5-Tetrahydrodipicolinate. 2,3,4,5-Tetrahydrodipicolinate + NADP+ + H2O <=> (2S,4S)-4-Hydroxy-2,3,4,5-tetrahydrodipicolinate + NADPH + H+ (R04199, EC 1.17.1.8). Catalysed by 4-hydroxy-tetrahydrodipicolinate reductase: dapB.

[Other genes on the map]
  asd (ACN6A1_21170): aspartate-semialdehyde dehydrogenase [K00133; EC 1.2.1.11]
  ACN6A1_23620: aspartate-semialdehyde dehydrogenase [K00133; EC 1.2.1.11]
